Urea cycle in Bacillus subtilis ERR2221132
Subsystem of AGORA2 Bacillus subtilis ERR2221132, a genome-scale metabolic model of Bacillus subtilis ERR2221132, version 2.01. It holds 7 reactions and 7 genes.

1. N-acetylglutamate synthase (ACGS), EC 2.3.1.1
   Acetyl-CoA + L-glutamate -> N-acetyl-L-glutamate(2-) + CoA + H+  (cytosol)
   Genes: ERR2221132.contigs.RAST.CDS.974
   MetaNetX MNXR30582

2. Acetylornithine deacetylase, reversible (ACODAr), EC 3.5.1.14, 3.5.1.16
   N(2)-acetyl-L-ornithine + H2O <-> Acetate + Ornithine  (cytosol)
   Genes: ERR2221132.contigs.RAST.CDS.2777 or ERR2221132.contigs.RAST.CDS.1893
   MetaNetX MNXR30607

3. ornithine carbamoyltransferase (OCBT), EC 2.1.3.3
   Carbamoyl phosphate + Ornithine <-> L-citrulline + H+ + phosphate  (cytosol)
   Genes: ERR2221132.contigs.RAST.CDS.969
   MetaNetX MNXR51003

4. N-acetyl-g-glutamyl-phosphate reductase (AGPR), EC 1.2.1.38
   2-acetamido-5-oxopentanoate + NADP+ + phosphate <-> N-acetyl-L-gamma-glutamyl phosphate(3-) + H+ + NADPH  (cytosol)
   Genes: ERR2221132.contigs.RAST.CDS.975
   MetaNetX MNXR571

5. Arginase (ARGN), EC 3.5.3.1
   L-arginine + H2O -> Ornithine + Urea  (cytosol)
   Genes: ERR2221132.contigs.RAST.CDS.2209
   Rhea 20572; KEGG R00551; MetaNetX MNXR95945

6. L-Glutamate 5-Semialdehyde Dehydratase (Spontaneous) (G5SADs)
   L-Glutamate 5-semialdehyde -> 1-Pyrroline-5-carboxylate + H2O + H+  (cytosol)
   Rhea 28237; KEGG R03314; MetaNetX MNXR99897

7. Spermidine Synthase (SPMS), EC 2.5.1.16
   S-Adenosylmethioninamine + Putrescine -> 5-Methylthioadenosine + H+ + Spermidine  (cytosol)
   Genes: ERR2221132.contigs.RAST.CDS.2520
   KEGG R01920; MetaNetX MNXR95860